One subsystem of EMBL GEMs Lactobacillus fabifermentans DSM 21115, a genome-scale metabolic model of Lactobacillus fabifermentans DSM 21115: 15 reactions and 10 genes.
The model file names no subsystems; reactions are grouped by the subsystem or pathway that their identifiers have in BiGG, VMH, KEGG or MetaCyc, so a group may be only a fragment of its pathway.

1. Cadmium (+2) transport in via permease (no H+)
   Cadmium [periplasm] => Cadmium [cytosol]

2. Chloride transport out via proton antiport (2:1) (periplasm)
   H+ [cytosol] + 2 Chloride [periplasm] => 2 Chloride [cytosol] + H+ [periplasm]
   Genes: WP_024626097.1

3. Cuprous Oxidase (Cu+1), EC 1.16.3
   4 Cu+ + 4 H+ + O2 => 4 Cu2+ + 2 H2O  (periplasm)
   Genes: WP_024625392.1 or WP_024625643.1

4. Copper transport in via permease (no H+)
   Cu2+ [periplasm] => Cu2+ [cytosol]

5. Copper (Cu+2) ABC transporter (periplasm), EC 3.6.3.4
   ATP [cytosol] + Cu2+ [cytosol] + H2O [cytosol] => ADP [cytosol] + H+ [cytosol] + Phosphate [cytosol] + Cu2+ [periplasm]
   Genes: WP_029778878.1

6. Iron (II) transport via ABC system (periplasm)
   ATP [cytosol] + H2O [cytosol] + Fe2+ [periplasm] => ADP [cytosol] + Fe2+ [cytosol] + H+ [cytosol] + Phosphate [cytosol]
   Genes: WP_024625232.1

7. Ferroxidase, EC 1.16.3.1
   4 Fe2+ + 4 H+ + O2 => 4 Fe3+ + 2 H2O  (periplasm)
   Genes: WP_024625392.1 or WP_024625643.1

8. Potassium transport in via proton symport (periplasm)
   H+ [periplasm] + Potassium [periplasm] => H+ [cytosol] + Potassium [cytosol]
   Genes: WP_029778977.1

9. Magnesium (Mg+2) ABC transporter (ubtake, periplasm), EC 3.6.3.2
   ATP [cytosol] + H2O [cytosol] + Magnesium [periplasm] => ADP [cytosol] + H+ [cytosol] + Magnesium [cytosol] + Phosphate [cytosol]
   Genes: WP_024625974.1

10. Sodium transport out via proton antiport (cytoplasm to periplasm)
   Sodium [cytosol] + H+ [periplasm] => H+ [cytosol] + Sodium [periplasm]
   Genes: WP_024624815.1

11. Ammonia reversible transport (periplasm)
   Ammonium [periplasm] <=> Ammonium [cytosol]
   Genes: WP_024625638.1 (can also be spontaneous)

12. O2 transport via diffusion (periplasm)
   O2 [periplasm] <=> O2 [cytosol]
   Genes: none (spontaneous)

13. Phosphate reversible transport via symport (periplasm)
   H+ [periplasm] + Phosphate [periplasm] <=> H+ [cytosol] + Phosphate [cytosol]

14. Zinc (Zn+2) ABC transporter, efflux (periplasm), EC 3.6.3.5
   ATP [cytosol] + H2O [cytosol] + Zinc [cytosol] => ADP [cytosol] + H+ [cytosol] + Phosphate [cytosol] + Zinc [periplasm]
   Genes: WP_024625065.1

15. Zinc transport in via permease (no H+)
   Zinc [periplasm] => Zinc [cytosol]

Subsystem: Inorganic Ion Transport and Metabolism